Organism: Gossypium raimondii
Source: PlantRegMap
Method: promoter scan with the factor's binding motif, no further support

Genes with the motif in their promoter (475):
Gorai.001G016100, Gorai.001G018800, Gorai.001G019300, Gorai.001G034600, Gorai.001G048200, Gorai.001G055500, Gorai.001G057000, Gorai.001G059500, Gorai.001G060100, Gorai.001G060800, Gorai.001G072400, Gorai.001G079000, Gorai.001G086300, Gorai.001G091600, Gorai.001G105800, Gorai.001G109800, Gorai.001G112500, Gorai.001G129100, Gorai.001G135700, Gorai.001G176100, Gorai.001G187700, Gorai.001G205800, Gorai.001G221600, Gorai.001G229700, Gorai.001G230600,
Gorai.001G238900, Gorai.001G265600, Gorai.001G267400, Gorai.001G273400, Gorai.002G014500, Gorai.002G019700, Gorai.002G029500, Gorai.002G032500, Gorai.002G046600, Gorai.002G049500, Gorai.002G052300, Gorai.002G059000, Gorai.002G059100, Gorai.002G068300, Gorai.002G068400, Gorai.002G070500, Gorai.002G072800, Gorai.002G082400, Gorai.002G084300, Gorai.002G090300, Gorai.002G098300, Gorai.002G109400, Gorai.002G111500, Gorai.002G119800, Gorai.002G121900,
Gorai.002G123000, Gorai.002G129200, Gorai.002G152100, Gorai.002G155300, Gorai.002G160100, Gorai.002G185300, Gorai.002G200600, Gorai.002G221000, Gorai.002G238100, Gorai.002G243300, Gorai.002G262800, Gorai.002G264800, Gorai.003G007300, Gorai.003G012700, Gorai.003G034400, Gorai.003G037700, Gorai.003G037900, Gorai.003G038200, Gorai.003G041100, Gorai.003G047000, Gorai.003G054400, Gorai.003G062200, Gorai.003G065300, Gorai.003G066500, Gorai.003G078100,
Gorai.003G081100, Gorai.003G103500, Gorai.003G110300, Gorai.003G131700, Gorai.003G134900, Gorai.003G137600, Gorai.003G138900, Gorai.003G142400, Gorai.003G142800, Gorai.003G156400, Gorai.003G162500, Gorai.003G162900, Gorai.003G164100, Gorai.003G176300, Gorai.003G186100, Gorai.004G009200, Gorai.004G049500, Gorai.004G055700, Gorai.004G056100, Gorai.004G063800, Gorai.004G098400, Gorai.004G106900, Gorai.004G121700, Gorai.004G125100, Gorai.004G128300,
Gorai.004G154400, Gorai.004G167800, Gorai.004G176900, Gorai.004G179300, Gorai.004G191800, Gorai.004G196900, Gorai.004G202000, Gorai.004G227700, Gorai.004G230200, Gorai.004G241000, Gorai.004G250600, Gorai.004G261800, Gorai.004G263100, Gorai.004G274500, Gorai.005G000800, Gorai.005G008800, Gorai.005G010200, Gorai.005G010600, Gorai.005G039100, Gorai.005G056400, Gorai.005G057400, Gorai.005G057600, Gorai.005G058200, Gorai.005G061500, Gorai.005G063700,
Gorai.005G064400, Gorai.005G065000, Gorai.005G071500, Gorai.005G075700, Gorai.005G079000, Gorai.005G080300, Gorai.005G082300, Gorai.005G086400, Gorai.005G094500, Gorai.005G095300, Gorai.005G106500, Gorai.005G109200, Gorai.005G116300, Gorai.005G117200, Gorai.005G119800, Gorai.005G119900, Gorai.005G134900, Gorai.005G146500, Gorai.005G146600, Gorai.005G148200, Gorai.005G153100, Gorai.005G156600, Gorai.005G168200, Gorai.005G168900, Gorai.005G192700,
Gorai.005G193400, Gorai.005G198800, Gorai.005G204500, Gorai.005G207100, Gorai.005G211500, Gorai.005G218800, Gorai.005G228900, Gorai.005G254600, Gorai.005G257600, Gorai.005G258400, Gorai.006G016400, Gorai.006G026200, Gorai.006G041700, Gorai.006G042200, Gorai.006G049200, Gorai.006G051400, Gorai.006G066800, Gorai.006G080600, Gorai.006G113300, Gorai.006G114900, Gorai.006G120600, Gorai.006G124800, Gorai.006G135300, Gorai.006G139700, Gorai.006G143600,
Gorai.006G150700, Gorai.006G156000, Gorai.006G166800, Gorai.006G173400, Gorai.006G220300, Gorai.006G225000, Gorai.006G227500, Gorai.006G237700, Gorai.006G251900, Gorai.006G258100, Gorai.006G258500, Gorai.006G268800, Gorai.007G022800, Gorai.007G023100, Gorai.007G025000, Gorai.007G029000, Gorai.007G030900, Gorai.007G039400, Gorai.007G042200, Gorai.007G042700, Gorai.007G077900, Gorai.007G097300, Gorai.007G099700, Gorai.007G108900, Gorai.007G109600,
Gorai.007G122300, Gorai.007G123200, Gorai.007G130700, Gorai.007G132400, Gorai.007G134100, Gorai.007G136700, Gorai.007G148000, Gorai.007G148500, Gorai.007G154400, Gorai.007G159000, Gorai.007G165700, Gorai.007G176100, Gorai.007G176700, Gorai.007G209200, Gorai.007G214800, Gorai.007G219200, Gorai.007G221500, Gorai.007G246400, Gorai.007G250800, Gorai.007G252900, Gorai.007G264500, Gorai.007G264800, Gorai.007G272500, Gorai.007G312900, Gorai.007G345600,
Gorai.007G347400, Gorai.007G356300, Gorai.007G363100, Gorai.007G364000, Gorai.007G364100, Gorai.007G364200, Gorai.007G364300, Gorai.007G364400, Gorai.007G365900, Gorai.007G374700, Gorai.008G007500, Gorai.008G007600, Gorai.008G016600, Gorai.008G031200, Gorai.008G043200, Gorai.008G070100, Gorai.008G084300, Gorai.008G085500, Gorai.008G096800, Gorai.008G112500, Gorai.008G146500, Gorai.008G147800, Gorai.008G153800, Gorai.008G171200, Gorai.008G181600,
Gorai.008G207200, Gorai.008G214700, Gorai.008G218700, Gorai.008G244600, Gorai.008G250200, Gorai.008G251200, Gorai.008G255200, Gorai.008G285000, Gorai.009G002200, Gorai.009G006800, Gorai.009G007100, Gorai.009G020100, Gorai.009G029000, Gorai.009G034500, Gorai.009G036300, Gorai.009G039300, Gorai.009G058600, Gorai.009G061100, Gorai.009G062600, Gorai.009G066300, Gorai.009G069700, Gorai.009G092300, Gorai.009G092600, Gorai.009G110800, Gorai.009G112000,
Gorai.009G112700, Gorai.009G115300, Gorai.009G123500, Gorai.009G152500, Gorai.009G152800, Gorai.009G176900, Gorai.009G177000, Gorai.009G180200, Gorai.009G182600, Gorai.009G183100, Gorai.009G187500, Gorai.009G190100, Gorai.009G192600, Gorai.009G193300, Gorai.009G200400, Gorai.009G218400, Gorai.009G219100, Gorai.009G221000, Gorai.009G240100, Gorai.009G241800, Gorai.009G249600, Gorai.009G249700, Gorai.009G249900, Gorai.009G258800, Gorai.009G267200,
Gorai.009G269600, Gorai.009G276000, Gorai.009G278700, Gorai.009G311500, Gorai.009G327400, Gorai.009G343400, Gorai.009G353100, Gorai.009G361900, Gorai.009G364900, Gorai.009G365500, Gorai.009G365800, Gorai.009G366000, Gorai.009G366100, Gorai.009G369800, Gorai.009G370200, Gorai.009G370700, Gorai.009G370900, Gorai.009G371100, Gorai.009G371200, Gorai.009G371300, Gorai.009G371600, Gorai.009G371700, Gorai.009G371900, Gorai.009G372500, Gorai.009G386300,
Gorai.009G389300, Gorai.009G394700, Gorai.009G404100, Gorai.009G413000, Gorai.009G415900, Gorai.009G443200, Gorai.009G443300, Gorai.009G448800, Gorai.009G449600, Gorai.010G014400, Gorai.010G015500, Gorai.010G021300, Gorai.010G022500, Gorai.010G022800, Gorai.010G030300, Gorai.010G030400, Gorai.010G045700, Gorai.010G064600, Gorai.010G078100, Gorai.010G082900, Gorai.010G105000, Gorai.010G106200, Gorai.010G119400, Gorai.010G124300, Gorai.010G131400,
Gorai.010G146100, Gorai.010G148400, Gorai.010G150000, Gorai.010G157200, Gorai.010G159400, Gorai.010G169700, Gorai.010G172000, Gorai.010G172100, Gorai.010G190300, Gorai.010G196700, Gorai.010G197400, Gorai.010G198800, Gorai.010G209700, Gorai.010G214500, Gorai.010G224700, Gorai.010G231000, Gorai.010G234600, Gorai.010G234700, Gorai.011G001500, Gorai.011G008800, Gorai.011G011100, Gorai.011G030400, Gorai.011G032100, Gorai.011G032400, Gorai.011G033300,
Gorai.011G034000, Gorai.011G040800, Gorai.011G048100, Gorai.011G052100, Gorai.011G060300, Gorai.011G061500, Gorai.011G063200, Gorai.011G072400, Gorai.011G076500, Gorai.011G085500, Gorai.011G085700, Gorai.011G086500, Gorai.011G088800, Gorai.011G094700, Gorai.011G099700, Gorai.011G103400, Gorai.011G106900, Gorai.011G128100, Gorai.011G129800, Gorai.011G139700, Gorai.011G142100, Gorai.011G152200, Gorai.011G152800, Gorai.011G168700, Gorai.011G177200,
Gorai.011G178300, Gorai.011G180800, Gorai.011G183500, Gorai.011G185800, Gorai.011G190800, Gorai.011G190900, Gorai.011G194200, Gorai.011G196100, Gorai.011G199000, Gorai.011G223800, Gorai.011G257500, Gorai.011G268600, Gorai.011G272600, Gorai.011G283200, Gorai.011G283300, Gorai.012G001800, Gorai.012G003200, Gorai.012G026500, Gorai.012G038200, Gorai.012G045600, Gorai.012G047600, Gorai.012G055100, Gorai.012G056400, Gorai.012G066300, Gorai.012G069200,
Gorai.012G069400, Gorai.012G073200, Gorai.012G084100, Gorai.012G085300, Gorai.012G088300, Gorai.012G091300, Gorai.012G108000, Gorai.012G110500, Gorai.012G111900, Gorai.012G120900, Gorai.012G158300, Gorai.012G169900, Gorai.013G004000, Gorai.013G004800, Gorai.013G014500, Gorai.013G019700, Gorai.013G031100, Gorai.013G035800, Gorai.013G038200, Gorai.013G040900, Gorai.013G041500, Gorai.013G047600, Gorai.013G047800, Gorai.013G085200, Gorai.013G085300,
Gorai.013G085400, Gorai.013G094200, Gorai.013G162700, Gorai.013G168600, Gorai.013G169800, Gorai.013G176900, Gorai.013G186500, Gorai.013G195800, Gorai.013G199600, Gorai.013G200700, Gorai.013G206800, Gorai.013G214800, Gorai.013G217000, Gorai.013G218500, Gorai.013G220500, Gorai.013G221200, Gorai.013G232200, Gorai.013G232300, Gorai.013G238900, Gorai.013G256000, Gorai.013G256100, Gorai.013G265000, Gorai.013G269100, Gorai.N001300, Gorai.N027000

Regulon: Gorai.003G041500 targets
